Organism: Thamnidium elegans. Proteins placed by automatic annotation (unreviewed entries).

Member: acyl-CoA oxidase (EC 1.3.3.6). Genes: INT48_006918 (A0A8H7SJX8), INT48_000893 (A0A8H7SQD7), INT48_008540 (A0A8H7SRR9), INT48_005222 (A0A8H7ST38), INT48_003230 (A0A8H7SU99), INT48_006968 (A0A8H7W338)
  a 2,3-saturated acyl-CoA + O2 = a (2E)-enoyl-CoA + H2O2 [RHEA:38959]
Other members. Genes: INT48_008541 (A0A8H7SWB7)

Pathway: peroxisomal fatty acid beta-oxidation (lipid metabolism) in Thamnidium elegans.
